Coenzyme A biosynthesis in Yersinia pestis

Class: Cofactor biosynthesis. Proteins placed by automatic annotation (unreviewed entries).

Sub-pathway: CoA from (R)-pantothenate
Step 3 of 5: phosphopantothenoylcysteine decarboxylase (EC 4.1.1.36); phosphopantothenate--cysteine ligase (CTP) (EC 6.3.2.5). Genes: dfp (YPO0048, A0A384KQV0), dfp (YP_0049, A0AAX2HYB4)
  N-[(R)-4-phosphopantothenoyl]-L-cysteine + H(+) = (R)-4'-phosphopantetheine + CO2 [RHEA:16793]
  (R)-4'-phosphopantothenate + L-cysteine + CTP = N-[(R)-4-phosphopantothenoyl]-L-cysteine + CMP + diphosphate + H(+) [RHEA:19397]
